Pathway: Riboflavin metabolism - Mycoplasma phocae
KEGG pathway mpho00740
Organism: Mycoplasma phocae (Prokaryotes > Bacteria > Mycoplasmatota > Metamycoplasma)
Genes are placed on KEGG's reference pathway by orthology. The organism may not use every step.
Class: Metabolism > Metabolism of cofactors and vitamins

Reactions:
* 5-Amino-6-(5'-phospho-D-ribitylamino)uracil => 5-Amino-6-(1-D-ribitylamino)uracil. 5-Amino-6-(5'-phospho-D-ribitylamino)uracil + H2O <=> 5-Amino-6-(1-D-ribitylamino)uracil + Orthophosphate (R07280, EC 3.1.3.104). Catalysed by 5-amino-6-(5-phospho-D-ribitylamino)uracil phosphatase: DA803_01870.
* Riboflavin => FMN. ATP + Riboflavin <=> ADP + FMN (R00549, EC 2.7.1.26). Catalysed by riboflavin kinase / FMN adenylyltransferase: DA803_01365.
* FMN => FAD. ATP + FMN <=> Diphosphate + FAD (R00161, EC 2.7.7.2). Catalysed by riboflavin kinase / FMN adenylyltransferase: DA803_01365.
